L-phenylalanine degradation in Monilinia fructigena

Class: Amino-acid degradation. Proteins placed by automatic annotation (unreviewed entries).

Sub-pathway: acetoacetate and fumarate from L-phenylalanine
Step 6 of 6: fumarylacetoacetase (EC 3.7.1.2). Genes: DID88_006641 (A0A395IG69)
  4-fumarylacetoacetate + H2O = acetoacetate + fumarate + H(+) [RHEA:10244]

Not placed at a step:
Other members. Genes: DID88_006638 (A0A395IIL0)
